Coenzyme F420 biosynthesis in Streptomyces tirandamycinicus

Class: Cofactor biosynthesis. Proteins placed by automatic annotation (unreviewed entries).

Member: 2-phospho-L-lactate transferase (EC 2.7.8.28). Genes: fbiA (DDW44_10215, A0A2S1SS49)
  enolpyruvoyl-2-diphospho-5'-guanosine + 7,8-didemethyl-8-hydroxy-5-deazariboflavin = dehydro coenzyme F420-0 + GMP + H(+) [RHEA:27510]
Member: phosphoenolpyruvate guanylyltransferase (EC 2.7.7.105). Genes: cofC (DDW44_22025, A0A2S1SXM4)
  phosphoenolpyruvate + GTP + H(+) = enolpyruvoyl-2-diphospho-5'-guanosine + diphosphate [RHEA:30519]
Member: coenzyme F420-1:gamma-L-glutamate ligase (EC 6.3.2.34); coenzyme F420-0:L-glutamate ligase (EC 6.3.2.31); dehydro coenzyme F420 reductase (EC 1.3.8.17). Genes: fbiB (DDW44_10220, A0A2S1SRU2)
  oxidized coenzyme F420-1 + GTP + L-glutamate = oxidized coenzyme F420-2 + GDP + phosphate + H(+) [RHEA:30523]
  oxidized coenzyme F420-0 + GTP + L-glutamate = oxidized coenzyme F420-1 + GDP + phosphate + H(+) [RHEA:30555]
  oxidized coenzyme F420-0 + FMN + H(+) = dehydro coenzyme F420-0 + FMNH2 [RHEA:60360]
